Fatty acid biosynthesis - Halomonas huangheensis
KEGG pathway hhu00061
Organism: Halomonas huangheensis (Prokaryotes > Bacteria > other Gammaproteobacteria > Halomonas)
Projected from a reference pathway through KEGG orthologs, so not all of it need apply to this organism.
Class: Metabolism > Lipid metabolism

## Fatty acid biosynthesis, elongation (module M00083, complete in this genome)
Step 1: Acetyl-[acyl-carrier protein] + Malonyl-[acyl-carrier protein] => Acetoacetyl-[acp]. Acetyl-[acyl-carrier protein] + Malonyl-[acyl-carrier protein] <=> Acetoacetyl-[acp] + CO2 + Acyl-carrier protein (R04355, EC 2.3.1.179, 2.3.1.41). Catalysed by 3-oxoacyl-[acyl-carrier-protein] synthase I: AR456_01920, AR456_02235; 3-oxoacyl-[acyl-carrier-protein] synthase II: AR456_12635, AR456_02220, AR456_09985, AR456_07670.
Step 2: Acetoacetyl-[acp] <=> (3R)-3-Hydroxybutanoyl-[acyl-carrier protein]. (3R)-3-Hydroxybutanoyl-[acyl-carrier protein] + NADP+ <=> Acetoacetyl-[acp] + NADPH + H+ (R04533, EC 1.1.1.100). Catalysed by 3-oxoacyl-[acyl-carrier protein] reductase: AR456_02180, fabG (AR456_02225), fabG (AR456_11545), fabG (AR456_07660), AR456_16930, AR456_00390.
Step 3: (3R)-3-Hydroxybutanoyl-[acyl-carrier protein] <=> But-2-enoyl-[acyl-carrier protein]. (3R)-3-Hydroxybutanoyl-[acyl-carrier protein] <=> But-2-enoyl-[acyl-carrier protein] + H2O (R04428, EC 4.2.1.59). Catalysed by 3-hydroxyacyl-[acyl-carrier protein] dehydratase / trans-2-decenoyl-[acyl-carrier protein] isomerase: AR456_01925; 3-hydroxyacyl-[acyl-carrier-protein] dehydratase: AR456_02835.
Step 4: But-2-enoyl-[acyl-carrier protein] <=> Butyryl-[acp]. Butyryl-[acp] + NAD+ <=> But-2-enoyl-[acyl-carrier protein] + NADH + H+ (R04429, EC 1.3.1.9). Catalysed by enoyl-[acyl-carrier protein] reductase / trans-2-enoyl-CoA reductase (NAD+): AR456_16230.
Step 5: Butyryl-[acp] + Malonyl-[acyl-carrier protein] => 3-Oxohexanoyl-[acp]. Butyryl-[acp] + Malonyl-[acyl-carrier protein] <=> 3-Oxohexanoyl-[acp] + CO2 + Acyl-carrier protein (R04952, EC 2.3.1.179, 2.3.1.41). Catalysed by 3-oxoacyl-[acyl-carrier-protein] synthase I: AR456_01920, AR456_02235; 3-oxoacyl-[acyl-carrier-protein] synthase II: AR456_12635, AR456_02220, AR456_09985, AR456_07670.
Step 6: 3-Oxohexanoyl-[acp] <=> (3R)-3-Hydroxyhexanoyl-[acyl-carrier protein]. (3R)-3-Hydroxyhexanoyl-[acyl-carrier protein] + NADP+ <=> 3-Oxohexanoyl-[acp] + NADPH + H+ (R04953, EC 1.1.1.100). Catalysed by 3-oxoacyl-[acyl-carrier protein] reductase: AR456_02180, fabG, AR456_16930, AR456_00390.
Step 7: (3R)-3-Hydroxyhexanoyl-[acyl-carrier protein] <=> trans-Hex-2-enoyl-[acp]. (3R)-3-Hydroxyhexanoyl-[acyl-carrier protein] <=> trans-Hex-2-enoyl-[acp] + H2O (R04954, EC 4.2.1.59). Catalysed by 3-hydroxyacyl-[acyl-carrier protein] dehydratase / trans-2-decenoyl-[acyl-carrier protein] isomerase: AR456_01925; 3-hydroxyacyl-[acyl-carrier-protein] dehydratase: AR456_02835.
Step 8: trans-Hex-2-enoyl-[acp] <=> Hexanoyl-[acp]. Hexanoyl-[acp] + NAD+ <=> trans-Hex-2-enoyl-[acp] + NADH + H+ (R04955, EC 1.3.1.9). Catalysed by enoyl-[acyl-carrier protein] reductase / trans-2-enoyl-CoA reductase (NAD+): AR456_16230.
Step 9: Hexanoyl-[acp] + Malonyl-[acyl-carrier protein] => 3-Oxooctanoyl-[acp]. Hexanoyl-[acp] + Malonyl-[acyl-carrier protein] <=> 3-Oxooctanoyl-[acp] + CO2 + Acyl-carrier protein (R04957, EC 2.3.1.179, 2.3.1.41). Catalysed by 3-oxoacyl-[acyl-carrier-protein] synthase I: AR456_01920, AR456_02235; 3-oxoacyl-[acyl-carrier-protein] synthase II: AR456_12635, AR456_02220, AR456_09985, AR456_07670.
Step 10: 3-Oxooctanoyl-[acp] <=> (3R)-3-Hydroxyoctanoyl-[acyl-carrier protein]. (3R)-3-Hydroxyoctanoyl-[acyl-carrier protein] + NADP+ <=> 3-Oxooctanoyl-[acp] + NADPH + H+ (R04536, EC 1.1.1.100). Catalysed by 3-oxoacyl-[acyl-carrier protein] reductase: AR456_02180, fabG, AR456_16930, AR456_00390.
Step 11: (3R)-3-Hydroxyoctanoyl-[acyl-carrier protein] <=> trans-Oct-2-enoyl-[acp]. (3R)-3-Hydroxyoctanoyl-[acyl-carrier protein] <=> trans-Oct-2-enoyl-[acp] + H2O (R04537, EC 4.2.1.59). Catalysed by 3-hydroxyacyl-[acyl-carrier protein] dehydratase / trans-2-decenoyl-[acyl-carrier protein] isomerase: AR456_01925; 3-hydroxyacyl-[acyl-carrier-protein] dehydratase: AR456_02835.
Step 12: trans-Oct-2-enoyl-[acp] <=> Octanoyl-[acp]. Octanoyl-[acp] + NAD+ <=> trans-Oct-2-enoyl-[acp] + NADH + H+ (R04958, EC 1.3.1.9). Catalysed by enoyl-[acyl-carrier protein] reductase / trans-2-enoyl-CoA reductase (NAD+): AR456_16230.
Step 13: Octanoyl-[acp] + Malonyl-[acyl-carrier protein] => 3-Oxodecanoyl-[acp]. Octanoyl-[acp] + Malonyl-[acyl-carrier protein] <=> 3-Oxodecanoyl-[acp] + CO2 + Acyl-carrier protein (R04960, EC 2.3.1.179, 2.3.1.41). Catalysed by 3-oxoacyl-[acyl-carrier-protein] synthase I: AR456_01920, AR456_02235; 3-oxoacyl-[acyl-carrier-protein] synthase II: AR456_12635, AR456_02220, AR456_09985, AR456_07670.
Step 14: 3-Oxodecanoyl-[acp] <=> (3R)-3-Hydroxydecanoyl-[acyl-carrier protein]. (3R)-3-Hydroxydecanoyl-[acyl-carrier protein] + NADP+ <=> 3-Oxodecanoyl-[acp] + NADPH (R04534, EC 1.1.1.100). Catalysed by 3-oxoacyl-[acyl-carrier protein] reductase: AR456_02180, fabG, AR456_16930, AR456_00390.
Step 15: (3R)-3-Hydroxydecanoyl-[acyl-carrier protein] <=> trans-Dec-2-enoyl-[acp]. (3R)-3-Hydroxydecanoyl-[acyl-carrier protein] <=> trans-Dec-2-enoyl-[acp] + H2O (R04535, EC 4.2.1.59). Catalysed by 3-hydroxyacyl-[acyl-carrier protein] dehydratase / trans-2-decenoyl-[acyl-carrier protein] isomerase: AR456_01925; 3-hydroxyacyl-[acyl-carrier-protein] dehydratase: AR456_02835.
Step 16: trans-Dec-2-enoyl-[acp] <=> Decanoyl-[acp]. Decanoyl-[acp] + NAD+ <=> trans-Dec-2-enoyl-[acp] + NADH + H+ (R04961, EC 1.3.1.9). Catalysed by enoyl-[acyl-carrier protein] reductase / trans-2-enoyl-CoA reductase (NAD+): AR456_16230.
Step 17: Decanoyl-[acp] + Malonyl-[acyl-carrier protein] => 3-Oxododecanoyl-[acp]. Decanoyl-[acp] + Malonyl-[acyl-carrier protein] <=> 3-Oxododecanoyl-[acp] + CO2 + Acyl-carrier protein (R04963, EC 2.3.1.179, 2.3.1.41). Catalysed by 3-oxoacyl-[acyl-carrier-protein] synthase I: AR456_01920, AR456_02235; 3-oxoacyl-[acyl-carrier-protein] synthase II: AR456_12635, AR456_02220, AR456_09985, AR456_07670.
Step 18: 3-Oxododecanoyl-[acp] <=> (3R)-3-Hydroxydodecanoyl-[acyl-carrier protein]. (3R)-3-Hydroxydodecanoyl-[acyl-carrier protein] + NADP+ <=> 3-Oxododecanoyl-[acp] + NADPH + H+ (R04964, EC 1.1.1.100). Catalysed by 3-oxoacyl-[acyl-carrier protein] reductase: AR456_02180, fabG, AR456_16930, AR456_00390.
Step 19: (3R)-3-Hydroxydodecanoyl-[acyl-carrier protein] <=> trans-Dodec-2-enoyl-[acp]. (3R)-3-Hydroxydodecanoyl-[acyl-carrier protein] <=> trans-Dodec-2-enoyl-[acp] + H2O (R04965, EC 4.2.1.59). Catalysed by 3-hydroxyacyl-[acyl-carrier protein] dehydratase / trans-2-decenoyl-[acyl-carrier protein] isomerase: AR456_01925; 3-hydroxyacyl-[acyl-carrier-protein] dehydratase: AR456_02835.
Step 20: trans-Dodec-2-enoyl-[acp] <=> Dodecanoyl-[acyl-carrier protein]. Dodecanoyl-[acyl-carrier protein] + NAD+ <=> trans-Dodec-2-enoyl-[acp] + NADH + H+ (R04724, EC 1.3.1.9). Catalysed by enoyl-[acyl-carrier protein] reductase / trans-2-enoyl-CoA reductase (NAD+): AR456_16230.
Step 21: Dodecanoyl-[acyl-carrier protein] + Malonyl-[acyl-carrier protein] => 3-Oxotetradecanoyl-[acp]. Dodecanoyl-[acyl-carrier protein] + Malonyl-[acyl-carrier protein] <=> 3-Oxotetradecanoyl-[acp] + CO2 + Acyl-carrier protein (R04726, EC 2.3.1.179, 2.3.1.41). Catalysed by 3-oxoacyl-[acyl-carrier-protein] synthase I: AR456_01920, AR456_02235; 3-oxoacyl-[acyl-carrier-protein] synthase II: AR456_12635, AR456_02220, AR456_09985, AR456_07670.
Step 22: 3-Oxotetradecanoyl-[acp] <=> (3R)-3-Hydroxytetradecanoyl-[acyl-carrier protein]. (3R)-3-Hydroxytetradecanoyl-[acyl-carrier protein] + NADP+ <=> 3-Oxotetradecanoyl-[acp] + NADPH + H+ (R04566, EC 1.1.1.100). Catalysed by 3-oxoacyl-[acyl-carrier protein] reductase: AR456_02180, fabG, AR456_16930, AR456_00390.
Step 23: (3R)-3-Hydroxytetradecanoyl-[acyl-carrier protein] <=> trans-Tetradec-2-enoyl-[acp]. (3R)-3-Hydroxytetradecanoyl-[acyl-carrier protein] <=> trans-Tetradec-2-enoyl-[acp] + H2O (R04568, EC 4.2.1.59). Catalysed by 3-hydroxyacyl-[acyl-carrier protein] dehydratase / trans-2-decenoyl-[acyl-carrier protein] isomerase: AR456_01925; 3-hydroxyacyl-[acyl-carrier-protein] dehydratase: AR456_02835.
Step 24: trans-Tetradec-2-enoyl-[acp] <=> Tetradecanoyl-[acp]. Tetradecanoyl-[acp] + NAD+ <=> trans-Tetradec-2-enoyl-[acp] + NADH + H+ (R04966, EC 1.3.1.9). Catalysed by enoyl-[acyl-carrier protein] reductase / trans-2-enoyl-CoA reductase (NAD+): AR456_16230.
Step 25: Tetradecanoyl-[acp] + Malonyl-[acyl-carrier protein] => 3-Oxohexadecanoyl-[acp]. Tetradecanoyl-[acp] + Malonyl-[acyl-carrier protein] <=> 3-Oxohexadecanoyl-[acp] + CO2 + Acyl-carrier protein (R04968, EC 2.3.1.179, 2.3.1.41). Catalysed by 3-oxoacyl-[acyl-carrier-protein] synthase I: AR456_01920, AR456_02235; 3-oxoacyl-[acyl-carrier-protein] synthase II: AR456_12635, AR456_02220, AR456_09985, AR456_07670.
Step 26: 3-Oxohexadecanoyl-[acp] <=> (3R)-3-Hydroxypalmitoyl-[acyl-carrier protein]. (3R)-3-Hydroxypalmitoyl-[acyl-carrier protein] + NADP+ <=> 3-Oxohexadecanoyl-[acp] + NADPH + H+ (R04543, EC 1.1.1.100). Catalysed by 3-oxoacyl-[acyl-carrier protein] reductase: AR456_02180, fabG, AR456_16930, AR456_00390.
Step 27: (3R)-3-Hydroxypalmitoyl-[acyl-carrier protein] <=> trans-Hexadec-2-enoyl-[acp]. (3R)-3-Hydroxypalmitoyl-[acyl-carrier protein] <=> trans-Hexadec-2-enoyl-[acp] + H2O (R04544, EC 4.2.1.59). Catalysed by 3-hydroxyacyl-[acyl-carrier protein] dehydratase / trans-2-decenoyl-[acyl-carrier protein] isomerase: AR456_01925; 3-hydroxyacyl-[acyl-carrier-protein] dehydratase: AR456_02835.
Step 28: trans-Hexadec-2-enoyl-[acp] <=> Hexadecanoyl-[acp]. Hexadecanoyl-[acp] + NAD+ <=> trans-Hexadec-2-enoyl-[acp] + NADH + H+ (R04969, EC 1.3.1.9). Catalysed by enoyl-[acyl-carrier protein] reductase / trans-2-enoyl-CoA reductase (NAD+): AR456_16230.

## Fatty acid biosynthesis, initiation (module M00082, complete in this genome)
Step 1: Acetyl-CoA <=> Malonyl-CoA. ATP + Acetyl-CoA + HCO3- <=> ADP + Orthophosphate + Malonyl-CoA (R00742, EC 6.4.1.2). Catalysed by acetyl-CoA carboxylase, biotin carboxylase subunit: AR456_11900; acetyl-CoA carboxylase carboxyl transferase subunit alpha: AR456_02860; acetyl-CoA carboxylase carboxyl transferase subunit beta: AR456_08250; acetyl-CoA carboxylase biotin carboxyl carrier protein: AR456_11895.
Step 2: Malonyl-CoA => Malonyl-[acyl-carrier protein]. Malonyl-CoA + Acyl-carrier protein <=> CoA + Malonyl-[acyl-carrier protein] (R01626, EC 2.3.1.39). Catalysed by [acyl-carrier-protein] S-malonyltransferase: AR456_07655.
Step 3: From the substrate of step 1: Acetyl-CoA => Acetyl-[acyl-carrier protein]. Reaction R01624. No gene is listed for this step.
Step 4: Acetyl-[acyl-carrier protein] + Malonyl-[acyl-carrier protein] => Acetoacetyl-[acp]. Reaction R04355 (AR456_01920, AR456_02235, AR456_12635, AR456_02220, AR456_09985, AR456_07670), as in step 1 of module M00083.
  Alternative to steps 3-4: Acetyl-CoA + Malonyl-[acyl-carrier protein] => Acetoacetyl-[acp]. Acetyl-CoA + Malonyl-[acyl-carrier protein] <=> Acetoacetyl-[acp] + CoA + CO2 (R10707, EC 2.3.1.180). Catalysed by acetoacetyl-[acyl-carrier protein] synthase: AR456_17865.

## Further reactions
  Hexadecanoic acid => Palmitoyl-CoA. ATP + Hexadecanoic acid + CoA <=> AMP + Palmitoyl-CoA + Diphosphate (R01280, EC 6.2.1.3). Catalysed by long-chain-fatty-acid---CoA ligase: AR456_07145.
  Acyl-[acyl-carrier protein] + Malonyl-[acyl-carrier protein] => 3-Oxoacyl-[acyl-carrier protein]. Acyl-[acyl-carrier protein] + Malonyl-[acyl-carrier protein] <=> 3-Oxoacyl-[acyl-carrier protein] + CO2 + Acyl-carrier protein (R02768, EC 2.3.1.179, 2.3.1.41). Catalysed by 3-oxoacyl-[acyl-carrier-protein] synthase I: AR456_01920, AR456_02235; 3-oxoacyl-[acyl-carrier-protein] synthase II: AR456_12635, AR456_02220, AR456_09985, AR456_07670.
  3-Oxoacyl-[acyl-carrier protein] <=> (3R)-3-Hydroxyacyl-[acyl-carrier protein]. (3R)-3-Hydroxyacyl-[acyl-carrier protein] + NADP+ <=> 3-Oxoacyl-[acyl-carrier protein] + NADPH + H+ (R02767, EC 1.1.1.100). Catalysed by 3-oxoacyl-[acyl-carrier protein] reductase: AR456_02180, fabG, AR456_16930, AR456_00390.
  (3R)-3-Hydroxyacyl-[acyl-carrier protein] <=> trans-2,3-Dehydroacyl-[acyl-carrier protein]. (3R)-3-Hydroxyacyl-[acyl-carrier protein] <=> trans-2,3-Dehydroacyl-[acyl-carrier protein] + H2O (R10208, EC 4.2.1.59). Catalysed by 3-hydroxyacyl-[acyl-carrier protein] dehydratase / trans-2-decenoyl-[acyl-carrier protein] isomerase: AR456_01925; 3-hydroxyacyl-[acyl-carrier-protein] dehydratase: AR456_02835.
  trans-2,3-Dehydroacyl-[acyl-carrier protein] <=> Acyl-[acyl-carrier protein]. Acyl-[acyl-carrier protein] + NAD+ <=> trans-2,3-Dehydroacyl-[acyl-carrier protein] + NADH + H+ (R01403, EC 1.3.1.9). Catalysed by enoyl-[acyl-carrier protein] reductase / trans-2-enoyl-CoA reductase (NAD+): AR456_16230.
  Hexadecanoyl-[acp] + Malonyl-[acyl-carrier protein] => 3-Oxostearoyl-[acp]. Hexadecanoyl-[acp] + Malonyl-[acyl-carrier protein] <=> 3-Oxostearoyl-[acp] + Acyl-carrier protein + CO2 (R07762, EC 2.3.1.179, 2.3.1.41). Catalysed by 3-oxoacyl-[acyl-carrier-protein] synthase I: AR456_01920, AR456_02235; 3-oxoacyl-[acyl-carrier-protein] synthase II: AR456_12635, AR456_02220, AR456_09985, AR456_07670.
  3-Oxostearoyl-[acp] <=> (3R)-3-Hydroxyoctadecanoyl-[acyl-carrier protein]. 3-Oxostearoyl-[acp] + NADPH + H+ <=> (3R)-3-Hydroxyoctadecanoyl-[acyl-carrier protein] + NADP+ (R07763, EC 1.1.1.100). Catalysed by 3-oxoacyl-[acyl-carrier protein] reductase: AR456_02180, fabG, AR456_16930, AR456_00390.
  (3R)-3-Hydroxyoctadecanoyl-[acyl-carrier protein] <=> (2E)-Octadecenoyl-[acp]. (3R)-3-Hydroxyoctadecanoyl-[acyl-carrier protein] <=> (2E)-Octadecenoyl-[acp] + H2O (R07764, EC 2.3.1.-, 4.2.1.-). Catalysed by 3-hydroxyacyl-[acyl-carrier-protein] dehydratase: AR456_02835.
  trans-Dec-2-enoyl-[acp] <=> cis-Dec-3-enoyl-[acp] (R07639, EC 5.3.3.14). Catalysed by 3-hydroxyacyl-[acyl-carrier protein] dehydratase / trans-2-decenoyl-[acyl-carrier protein] isomerase: AR456_01925.
  Long-chain fatty acid => Long-chain acyl-CoA. ATP + Long-chain fatty acid + CoA <=> AMP + Diphosphate + Long-chain acyl-CoA (R00390, EC 6.2.1.3). Catalysed by long-chain-fatty-acid---CoA ligase: AR456_07145.

## Other genes on the map
  AR456_02285: acyl carrier protein [K02078]
  AR456_02290: acyl carrier protein [K02078]
  AR456_07665: acyl carrier protein [K02078]

## Modules complete in this genome
  beta-Oxidation, acyl-CoA synthesis (M00086)
  Fatty acid biosynthesis, initiation (M00082)
  Fatty acid biosynthesis, elongation (M00083)
